L-serine biosynthesis in Nocardioides pocheonensis

Class: Amino-acid biosynthesis. Proteins placed by automatic annotation (unreviewed entries).

Sub-pathway: L-serine from 3-phospho-D-glycerate
Step 1 of 3: phosphoglycerate dehydrogenase (EC 1.1.1.95); 2-oxoglutarate reductase (EC 1.1.1.399). Genes: EFL26_21100 (A0A3N0GGS0), EFL26_06085 (A0A3N0GUD8)
  (2R)-3-phosphoglycerate + NAD(+) = 3-phosphooxypyruvate + NADH + H(+) [RHEA:12641]
  (R)-2-hydroxyglutarate + NAD(+) = 2-oxoglutarate + NADH + H(+) [RHEA:49612]
Step 2 of 3: phosphoserine transaminase (EC 2.6.1.52). Genes: serC (EFL26_01615, A0A3N0GYG4)
  O-phospho-L-serine + 2-oxoglutarate = 3-phosphooxypyruvate + L-glutamate [RHEA:14329]
  4-(phosphooxy)-L-threonine + 2-oxoglutarate = (R)-3-hydroxy-2-oxo-4-phosphooxybutanoate + L-glutamate [RHEA:16573]
Step 3 of 3: phosphoserine phosphatase (EC 3.1.3.3). Genes: serB (EFL26_15285, A0A3N0GPD3)
  O-phospho-D-serine + H2O = D-serine + phosphate [RHEA:24873]
  O-phospho-L-serine + H2O = L-serine + phosphate [RHEA:21208]
